EMBL GEMs Anaeromassilibacillus senegalensis mt9: Purine and Pyrimidine Biosynthesis
Organism: Anaeromassilibacillus senegalensis mt9
21 reactions and 19 genes.
The model file names no subsystems; reactions are grouped by the subsystem or pathway that their identifiers have in BiGG, VMH, KEGG or MetaCyc, so a group may be only a fragment of its pathway.

- L-Aspartate + GTP + IMP → N6-(1,2-Dicarboxyethyl)-AMP + GDP + 2 H+ + Phosphate in the cytosol. Adenylosuccinate synthase (EC 6.3.4.4), encoded by WP_050698215.1.
- N6-(1,2-Dicarboxyethyl)-AMP ⇌ AMP + Fumarate in the cytosol. Adenylsuccinate lyase (EC 4.3.2.2), encoded by WP_050698216.1.
- (S)-2-[5-Amino-1-(5-phospho-D-ribosyl)imidazole-4-carboxamido]succinate ⇌ 5-Amino-1-(5-Phospho-D-ribosyl)imidazole-4-carboxamide + Fumarate in the cytosol. Adenylosuccinate lyase (EC 4.3.2.2), encoded by WP_050698216.1.
- 10-Formyltetrahydrofolate + 5-Amino-1-(5-Phospho-D-ribosyl)imidazole-4-carboxamide ⇌ 5-Formamido-1-(5-phospho-D-ribosyl)imidazole-4-carboxamide + 5,6,7,8-Tetrahydrofolate in the cytosol. Phosphoribosylaminoimidazolecarboxamide formyltransferase (EC 2.1.2.3), encoded by WP_050698748.1.
- H2O + IMP ⇌ 5-Formamido-1-(5-phospho-D-ribosyl)imidazole-4-carboxamide in the cytosol. IMP cyclohydrolase (EC 3.5.4.10), encoded by WP_050698748.1.
- 10-Formyltetrahydrofolate + N1-(5-Phospho-D-ribosyl)glycinamide ⇌ N2-Formyl-N1-(5-phospho-D-ribosyl)glycinamide + H+ + 5,6,7,8-Tetrahydrofolate in the cytosol. Phosphoribosylglycinamide formyltransferase (EC 2.1.2.2), encoded by WP_050698749.1.
- ATP + N2-Formyl-N1-(5-phospho-D-ribosyl)glycinamide + L-Glutamine + H2O → ADP + 2-(Formamido)-N1-(5-phospho-D-ribosyl)acetamidine + L-Glutamate + H+ + Phosphate in the cytosol. Phosphoribosylformylglycinamidine synthase (EC 6.3.5.3), encoded by WP_050698949.1.
- ATP + 2-(Formamido)-N1-(5-phospho-D-ribosyl)acetamidine → ADP + 5-amino-1-(5-phospho-D-ribosyl)imidazole + 2 H+ + Phosphate in the cytosol. Phosphoribosylaminoimidazole synthase (EC 6.3.3.1), encoded by WP_050698750.1.
- L-Aspartate + Carbamoyl phosphate → N-Carbamoyl-L-aspartate + H+ + Phosphate in the cytosol. Aspartate carbamoyltransferase (EC 2.1.3.2), no gene assigned.
- (S)-Dihydroorotate + H2O ⇌ N-Carbamoyl-L-aspartate + H+ in the cytosol. Dihydroorotase (EC 3.5.2.3), encoded by WP_050699455.1.
- ATP + L-Glutamine + H2O + UTP → ADP + CTP + L-Glutamate + 2 H+ + Phosphate in the cytosol. CTP synthase (glutamine) (EC 6.3.4.2), encoded by WP_050698816.1.
- (S)-Dihydroorotate + Menaquinone 8 → Menaquinol 8 + Orotate in the cytosol. Dihydroorotic acid (menaquinone-8), encoded by WP_050698783.1 and WP_050698784.1.
- Orotidine 5'-phosphate + Diphosphate ⇌ Orotate + 5-Phospho-alpha-D-ribose 1-diphosphate in the cytosol. Orotate phosphoribosyltransferase (EC 2.4.2.10), encoded by WP_050697826.1.
- L-Glutamine + H2O + 5-Phospho-alpha-D-ribose 1-diphosphate → L-Glutamate + Diphosphate + 5-Phospho-beta-D-ribosylamine in the cytosol. Glutamine phosphoribosyldiphosphate amidotransferase (EC 2.4.2.14), encoded by WP_050698217.1.
- ATP + Glycine + 5-Phospho-beta-D-ribosylamine ⇌ ADP + N1-(5-Phospho-D-ribosyl)glycinamide + H+ + Phosphate in the cytosol. Phosphoribosylglycinamide synthase (EC 6.3.4.13), encoded by WP_050698747.1.
- (S)-Dihydroorotate + O2 → Hydrogen peroxide + Orotate in the cytosol. Dihydoorotic acid dehydrogenase  irreversible (EC 1.3.99.11), encoded by WP_050698783.1 and WP_050698784.1.
- H2O + IMP + NAD+ → H+ + NADH + Xanthosine 5'-phosphate in the cytosol. IMP dehydrogenase (EC 1.1.1.205), encoded by WP_050696970.1.
- ATP + L-Glutamine + H2O + Xanthosine 5'-phosphate → AMP + L-Glutamate + GMP + 2 H+ + Diphosphate in the cytosol. GMP synthase (EC 6.3.5.2), encoded by WP_050698212.1 or WP_050698213.1.
- DATP + GMP ⇌ DADP + GDP in the cytosol. Guanylate kinase  GMPdATP (EC 2.7.4.8), encoded by WP_050697941.1.
- H+ + Orotidine 5'-phosphate → CO2 + UMP in the cytosol. Orotidine-5'-phosphate decarboxylase (EC 4.1.1.23), encoded by WP_050698785.1.
- 5-amino-1-(5-phospho-D-ribosyl)imidazole-4-carboxylate + L-Aspartate + ATP → (S)-2-[5-Amino-1-(5-phospho-D-ribosyl)imidazole-4-carboxamido]succinate + ADP + H+ + Phosphate in the cytosol. Phosphoribosylaminoimidazolesuccinocarboxamide synthase (EC 6.3.2.6), encoded by WP_050698218.1.